Purine biosynthesis in Halorhabdus tiamatea SARL4B

Genome GCF_000470655.1 (Euryarchaeota); 17 of 20 orthologous groups present.

- PurF, Glutamine phosphoribosylpyrophosphate amidotransferase (COG0034; EC 2.4.2.14): HTIA_RS02910 (WP_008527973.1, 475 aa)
- PurD, Phosphoribosylamine-glycine ligase (COG0151; EC 6.3.4.13): HTIA_RS13275 (WP_020936456.1, 430 aa)
- PurU, Formyltetrahydrofolate hydrolase (COG0788; EC 3.5.1.10): HTIA_RS10060 (WP_021029364.1, 324 aa)
- PurL1, Phosphoribosylformylglycinamidine (FGAM) synthase, synthetase domain (COG0046; EC 6.3.5.3): HTIA_RS01925 (WP_008524754.1, 730 aa)
- PurL2, Phosphoribosylformylglycinamidine (FGAM) synthase, glutamine amidotransferase domain (COG0047; EC 6.3.5.3): HTIA_RS09990 (WP_008528226.1, 224 aa)
- PurS, Phosphoribosylformylglycinamidine (FGAM) synthase, PurS subunit (COG1828; EC 6.3.5.3): HTIA_RS09995 (WP_008528228.1, 83 aa)
- PurM, Phosphoribosylaminoimidazole (AIR) synthetase (COG0150; EC 6.3.3.1): HTIA_RS01575 (WP_008524621.1, 341 aa)
- PurK, Phosphoribosylaminoimidazole carboxylase (NCAIR synthetase) (COG0026; EC 6.3.4.18): HTIA_RS03060 (WP_079980303.1, 405 aa)
- PurE, Phosphoribosylcarboxyaminoimidazole (NCAIR) mutase (COG0041; EC 5.4.99.18): HTIA_RS03055 (WP_008527928.1, 211 aa)
- PurC, Phosphoribosylaminoimidazole-succinocarboxamide (SAICAR) synthase (COG0152; EC 6.3.2.6): HTIA_RS10070 (WP_008528247.1, 342 aa)
- PurB, Adenylosuccinate lyase (COG0015; EC 4.3.2.2): HTIA_RS02010 (WP_008527473.1, 460 aa)
- PurH, Phosphoribosylaminoimidazolecarboxamide formyltransferase (AICAR transformylase) (COG0138; EC 2.1.2.3): HTIA_RS01755 (WP_008524704.1, 526 aa)
- PurO, Archaeal IMP cyclohydrolase (COG3363; EC 3.5.4.10): HTIA_RS04435 (WP_008525774.1, 199 aa)
- PurA, Adenylosuccinate synthase (COG0104; EC 6.3.4.4): HTIA_RS00035 (WP_008525300.1, 462 aa)
- GuaB, IMP dehydrogenase/GMP reductase (COG0516; EC 1.1.1.205): HTIA_RS12030 (WP_008527127.1, 354 aa), HTIA_RS13325 (WP_008525451.1, 495 aa)
- GuaA1, GMP synthase, glutamine amidotransferase domain (COG0518; EC 6.3.5.2): HTIA_RS02075 (WP_008527449.1, 232 aa), HTIA_RS10680 (WP_008525926.1, 182 aa)
- GuaA2, GMP synthase, PP-ATPase domain/subunit (COG0519; EC 6.3.5.2): HTIA_RS01610 (WP_008524630.1, 305 aa)
Not found in this genome: PurN (COG0299), PurT (COG0027), PurP (COG1759)
